Organism: Amborella trichopoda
Source: MapMan bin assignment (PLAZA 5.0)

Synthetase (2):
ATR0706G033, ATR0796G156

Homocysteine hydrolase (1):
ATR0561G223

MapMan bin: Coenzyme metabolism > S-adenosyl methionine (SAM) cycle
Identifier: 7.3
Parent bin: Coenzyme metabolism
Child terms with annotated genes: Coenzyme metabolism > S-adenosyl methionine (SAM) cycle > S-adenosyl methionine synthetase (2); Coenzyme metabolism > S-adenosyl methionine (SAM) cycle > S-adenosyl homocysteine hydrolase (1)
